EMBL GEMs Gordonia araii NBRC 100433, a genome-scale metabolic model of Gordonia araii NBRC 100433: subsystems with one or two reactions
The model file names no subsystems; reactions are grouped by the subsystem or pathway that their identifiers have in BiGG, VMH, KEGG or MetaCyc, so a group may be only a fragment of its pathway.

Benzoate degradation
1. 3-oxoadipyl-CoA thiolase (3OXCOAT), EC 2.3.1.174
   CoA + 3-Oxoadipyl-CoA → Acetyl-CoA + Succinyl-CoA  (cytosol)
   Genes: WP_007323420.1 or WP_007323428.1

Urea cycle and metabolism of amino groups
1. 4-Aminobutyraldehyde:NAD+ oxidoreductase (4ABUTD), EC 1.2.1.3
   4-Aminobutanal + H2O + NADP+ → 4-Aminobutanoate + 2 H+ + NADPH  (cytosol)
   Genes: WP_007320253.1

Tyrosine metabolism
1. 5 carboxymethyl 2 hydroxymuconate delta isomerase (5CM2HMUDI), EC 5.3.3.10
   5-Carboxymethyl-2-hydroxymuconate → 5-Carboxy-2-oxohept-3-enedioate  (cytosol)
2. 2-hydroxyhepta-2,4-diene-1,7-dioate isomerase (HHDDI)
   2-Hydroxyhepta-2-4-dienedioate ⇌ 2-Oxohept-3-ene-1,7-dioate  (cytosol)
   Genes: WP_007322785.1

Aminosugars metabolism
1. Phosphoacetylglucosamine mutase (ACGAMPM), EC 5.4.2.3
   N-Acetyl-D-glucosamine 6-phosphate ⇌ N-Acetyl-D-glucosamine 1-phosphate  (cytosol)
   Genes: WP_007320977.1

Nucleotide Metabolism
1. Adenylate kinase (Inorganic triphosphate) (ADK2), EC 2.7.4.3
   AMP + Inorganic triphosphate ⇌ ADP + Diphosphate  (cytosol)
   Genes: WP_007320757.1
2. CTP synthase  NH3 (CTPS1), EC 6.3.4.2
   ATP + Ammonium + UTP → ADP + CTP + 2 H+ + Phosphate  (cytosol)
   Genes: WP_040521382.1

Purine synthesis
1. Adenosine kinase (ADNK3)
   Adenosine + GTP → AMP + GDP + H+  (cytosol)
   Genes: WP_040523931.1
2. Adenosine kinase (ADNK4)
   Adenosine + DGTP → AMP + DGDP + H+  (cytosol)
   Genes: WP_040523931.1

Thiamine metabolism
1. 4 amino 5 hydroxymethyl 2 methylpyrimidine synthetase (AHMMPS)
   5-amino-1-(5-phospho-D-ribosyl)imidazole + 2 H+ → 4-Amino-5-hydroxymethyl-2-methylpyrimidine + Glycolaldehyde + Phosphate  (cytosol)
   Genes: WP_007320569.1

IMP Biosynthesis
1. Phosphoribosylaminoimidazole carboxylase (AIRCr), EC 4.1.1.21
   5-amino-1-(5-phospho-D-ribosyl)imidazole + CO2 ⇌ 5-amino-1-(5-phospho-D-ribosyl)imidazole-4-carboxylate + H+  (cytosol)
   Genes: WP_007320821.1 and WP_007320822.1

Murein Recycling
1. D-alanine-D-alanine dipeptidase (ALAALAD), EC 3.4.13.22
   D-Alanyl-D-alanine + H2O → 2 D-Alanine  (cytosol)
   Genes: WP_007320790.1 or WP_040523377.1

Glycerolipid metabolism
1. Alcohol dehydrogenase  glycerol  NADP (ALCD19y), EC 1.1.1.72
   D-Glyceraldehyde + H+ + NADPH → Glycerol + NADP+  (cytosol)
   Genes: WP_007322617.1
2. D-Glyceraldehyde dehydrogenase (GLYALDDr), EC 1.2.1.3
   D-Glyceraldehyde + H2O + NAD+ → (R)-Glycerate + 2 H+ + NADH  (cytosol)
   Genes: WP_007320253.1 or WP_007322897.1

Ubiquinone Biosynthesis
1. S-adenosylmethione:2-demthylmenaquinone methyltransferase (menaquinone 8) (AMMQT8)
   2-Demethylmenaquinone 8 + S-Adenosyl-L-methionine + H+ → S-Adenosyl-L-homocysteine + Menaquinol 8  (cytosol)
   Genes: WP_007323841.1

Glycine, serine and threonine metabolism
1. Betaine-aldehyde dehydrogenase (BETALDHx), EC 1.2.1.8
   Betaine aldehyde + H2O + NAD+ → Glycine betaine + 2 H+ + NADH  (cytosol)
   Genes: WP_007321789.1 or WP_007322942.1
2. Glycine-cleavage complex (GCCa), EC 1.4.4.2
   Glycine + H+ + Lipoylprotein → CO2 + S Aminomethyldihydrolipoylprotein  (cytosol)
   Genes: WP_040521942.1

Alternate Carbon and Nitrogen source, Amines and Polyamines Metabolism
1. Betaine-aldehyde dehydrogenase (BETALDHy), EC 1.2.1.8
   Betaine aldehyde + H2O + NADP+ → Glycine betaine + 2 H+ + NADPH  (cytosol)
   Genes: WP_007321789.1 or WP_007322942.1
2. CHOLINE-SULFATASE-RXN (CHOLSH), EC 3.1.6.6
   H2O + Choline sulfate → Choline + H+ + Sulfate  (cytosol)
   Genes: WP_007320607.1

Cellulose Metabolism
1. Celluase (CELASE2)
   2 H2O + Cellulose (n=6 repeating units) → 3 Cellobiose  (cytosol)

Other Amino Acid Metabolism
1. Choline dehydrogenase (CHOLD), EC 1.1.1.1
   Choline + NAD+ → Betaine aldehyde + H+ + NADH  (cytosol)
   Genes: WP_007322943.1

Pyrimidine metabolism
1. DCTP deaminase (DCTPD2), EC 3.5.4.13
   CTP + H+ + H2O → Ammonium + UTP  (cytosol)
   Genes: WP_007321588.1

Purine metabolism
1. Deoxyguanosine kinase (DGNSK), EC 2.7.1.113, 2.7.1.145, 2.7.1.74
   ATP + Deoxyguanosine → ADP + DGMP + H+  (cytosol)
2. Nucleoside diphosphate kinase  ATPIDP (NDPK9), EC 2.7.4.6
   ATP + IDP → ADP + ITP  (cytosol)
   Genes: WP_040523313.1

Folate biosynthesis
1. Dihydroneopterin aldolase (DHNPA_1)
   Dihydroneopterin → Glycolaldehyde + 2 Amino 4 hydroxy 6 hydroxymethyl 7 8 dihydropteridine  (cytosol)

UTP/CTP de novo Synthesis
1. DHORD3, EC 1.3.3.1
   (S)-Dihydroorotate + Menaquinone 6 ⇌ Orotate + Menaquinol 6  (cytosol)
   Genes: WP_083834892.1

Riboflavin metabolism
1. GTP cyclohydrolase II (GTPCII)
   GTP + 3 H2O → Formate + 2 H+ + Diphosphate + 2 5 Diamino 6 hydroxy 4 5 phosphoribosylamino pyrimidine  (cytosol)
   Genes: WP_007323116.1
2. Diaminohydroxyphosphoribosylaminopyrimidine deaminase (DHPPDA)
   H+ + H2O + 2 5 Diamino 6 hydroxy 4 5 phosphoribosylamino pyrimidine → 5-Amino-6-(5'-phosphoribosylamino)uracil + Ammonium  (cytosol)
   Genes: WP_007323119.1

Membrane bioenergetics
1. FMN reductase  NADPH dependent (FMNRy)
   FMN + H+ + NADPH → NADP+ + Flavin mononucleotide reduced  (cytosol)

Photosynthesis
1. Ferredoxin---NADP+ reductase (FNOR), EC 1.18.1.2
   H+ + NADP+ + 2 Reduced ferredoxin ⇌ NADPH + 2 Oxidized ferredoxin  (cytosol)

One carbon pool by folate
1. Glycine cleavage complex (GCCb), EC 2.1.2.10
   5,6,7,8-Tetrahydrofolate + S Aminomethyldihydrolipoylprotein → 5,10-Methylenetetrahydrofolate + Ammonium + Dihydrolipolprotein  (cytosol)
   Genes: WP_007323895.1

Glyoxylate and dicarboxylate metabolism
1. Glycolate oxidase (GLYCTO1), EC 1.1.3.15
   Glycolate + O2 → Glyoxylate + Hydrogen peroxide  (cytosol)
   Genes: WP_007323535.1 or WP_040522095.1
2. Glyoxylate oxidase (GLXO1)
   Glyoxylate + H2O + NAD+ → 2 H+ + NADH + Oxalate  (cytosol)
   Genes: WP_007320253.1 or WP_007322897.1

Glyoxylate Metabolism
1. Glycerate kinase (GLYCK), EC 2.7.1.31
   ATP + (R)-Glycerate → 3-Phospho-D-glycerate + ADP + H+  (cytosol)
   Genes: WP_007323355.1 or WP_007323900.1
2. OXACOAL, EC 6.2.1.8
   ATP + CoA + Oxalate → AMP + Oxalyl-CoA + Diphosphate  (cytosol)

Calvin cycle/Pentose phosphate pathway
1. Glyoxalase I; Ni-dependent (GLYOX_1), EC 4.4.1.5
   (R)-S-Lactoylglutathione ⇌ Reduced glutathione + Methylglyoxal  (cytosol)

Glutathione metabolism
1. Glutathione peridoxase (GTHPi), EC 1.11.1.9
   2 Reduced glutathione + Hydrogen peroxide → Oxidized glutathione + 2 H2O  (cytosol)
   Genes: WP_040523891.1

Putative Transporters
1. 3-hydroxycinnamic acid transport via proton symport, reversible (HCINNMt2r)
   3-hydroxycinnamic acid [extracellular space] + H+ [extracellular space] ⇌ 3-hydroxycinnamic acid [cytosol] + H+ [cytosol]
   Genes: WP_007323082.1
2. 3-(3-hydroxyphenyl)propionate transport via proton symport, reversible (HPPPNt2r)
   3-(3-hydroxy-phenyl)propionate [extracellular space] + H+ [extracellular space] ⇌ 3-(3-hydroxy-phenyl)propionate [cytosol] + H+ [cytosol]
   Genes: WP_007323082.1

Butanoate metabolism
1. HCO3 equilibration reaction (HCO3E), EC 4.2.1.1
   CO2 + H2O ⇌ H+ + Bicarbonate  (cytosol)
   Genes: WP_007320844.1 or WP_007323645.1 or WP_040522202.1 (can also be spontaneous)

Central Metabolism
1. Isobutyryl-CoA mutase (IBTMr), EC 5.4.99.13
   Butanoyl-CoA ⇌ Isobutyryl-CoA  (cytosol)

Citrate cycle (TCA cycle)
1. Isocitrate dehydrogenase (NAD) (ICDHx), EC 1.1.1.41
   Isocitrate + NAD+ ⇌ 2-Oxoglutarate + CO2 + NADH  (cytosol)
   Genes: WP_040523259.1

Channel-type facilitator
1. Potassium transport out via proton antiport (Kt3r)
   Potassium [cytosol] + H+ [extracellular space] → H+ [cytosol] + Potassium [extracellular space]
   Genes: WP_007320530.1 or WP_007320531.1 or WP_007320532.1
2. Nitrite transport, extracellular (NARK)
   Nitrite [cytosol] → Nitrite [extracellular space]
   Genes: WP_083834808.1

Fructose and mannose metabolism
1. Mannose 1 phosphate guanylyltransferase (MAN1PT), EC 2.7.7.13
   GTP + H+ + D-Mannose 1-phosphate → GDP-D-mannose + Diphosphate  (cytosol)
   Genes: WP_083834758.1

Inositol phosphate metabolism
1. Myo Inositol 1 phosphate synthase (MI1PS), EC 5.5.1.4
   D-Glucose 6-phosphate → 1D-myo-Inositol 1-phosphate  (cytosol)
   Genes: WP_007320363.1

1 2 Propanediol Catabolism
1. Methylmalonate-semialdehyde dehydrogenase (propanol) (MMSAD2), EC 1.2.1.87
   CoA + NAD+ + Propanal ⇌ H+ + NADH + Propanoyl-CoA  (cytosol)
   Genes: WP_007320689.1

Inositol Metabolism
1. Methylmalonate-semialdehyde dehydrogenase (malonic semialdehyde) (MMSAD3), EC 1.2.1.27
   CoA + Malonate semialdehyde + NAD+ → Acetyl-CoA + CO2 + NADH  (cytosol)
   Genes: WP_007320689.1

Sugar Metabolism
1. MOTS
   Maltoheptaose → Maltooligosyltrehalose  (cytosol)
   Genes: WP_007322213.1
2. MOTH
   H2O + Maltooligosyltrehalose → Maltopentaose + Trehalose  (cytosol)

Wood Ljungadhl Pathway
1. 5,10-methylenetetrahydrofolate reductase (Ferredoxin) Electron bifurcating (MTHFR5)
   H+ + 5,10-Methylenetetrahydrofolate + 2 NADH + Ferredoxin (oxidized form 4:2) ⇌ 5-Methyltetrahydrofolate + 2 NAD+ + Ferredoxin (reduced form 4:2)  (cytosol)

NAD Metabolism
1. Nicotinate-mononucleotide adenylyltransferase (NADS2), EC 6.3.5.1
   ATP + Deamino-NAD+ + L-Glutamine + H2O → AMP + L-Glutamate + H+ + NAD+ + Diphosphate  (cytosol)
   Genes: WP_040522740.1
2. Nicotinamide ribonucleotide phosphohydrolase (NMNHYD), EC 3.1.3.5
   H2O + NMN → Phosphate + N Ribosylnicotinamide C11H15N2O5  (cytosol)

Nicotinate and nicotinamide metabolism
1. NAPRTase (NAPRT), EC 2.4.2.11
   H+ + Nicotinate + 5-Phospho-alpha-D-ribose 1-diphosphate → Nicotinate D-ribonucleotide + Diphosphate  (cytosol)
   Genes: WP_040521251.1

Other
1. Ammomnium proton dissociation (NH3c)
   H+ + Ammonia ⇌ Ammonium  (cytosol)
   Genes: none (spontaneous)

Biomass and maintenance functions
1. Nucleoside-triphosphatase (ATP) (NTP1), EC 3.6.4.9
   ATP + H2O → ADP + H+ + Phosphate  (cytosol)
   Genes: WP_007321812.1 or WP_007322051.1 or WP_007323629.1 or WP_083834802.1
2. ATP maintenance requirement (ATPM), EC 3.6.1.15, 3.6.1.3, 3.6.1.5
   ATP + H2O → ADP + H+ + Phosphate  (cytosol)
   Genes: none (spontaneous)

Nitrite metabolism
1. NTRARz
   Nitrate + Reduced thioredoxin → H2O + Nitrite + Oxidized thioredoxin  (cytosol)
   Genes: WP_007321414.1

Amino Acid Metabolism
1. Pyridoxal-5-phosphate synthase (PLPS)
   Glyceraldehyde 3-phosphate + L-Glutamine + Alpha-D-Ribose 5-phosphate → L-Glutamate + H+ + 3 H2O + Phosphate + Pyridoxal 5'-phosphate  (cytosol)
   Genes: WP_007323167.1 and WP_007323172.1
2. Ornithine transacetylase (ORNTAC), EC 2.3.1.35
   N2-Acetyl-L-ornithine + L-Glutamate ⇌ N-Acetyl-L-glutamate + Ornithine  (cytosol)
   Genes: WP_007322886.1 or WP_040521779.1

Photorespiration/Glyoxylate Degredation
1. Oxalate decarboxylase (OXADC), EC 4.1.1.2
   H+ + Oxalate → CO2 + Formate  (cytosol)

TCA cycle
1. Pyruvate carboxylase (PC), EC 6.4.1.1
   ATP + Bicarbonate + Pyruvate → ADP + H+ + Oxaloacetate + Phosphate  (cytosol)
   Genes: WP_007321849.1 or WP_007323200.1 or WP_007323547.1
2. Pyruvate dehydrogenase (dihydrolipoamide dehydrogenase) reversible (PDHcr), EC 1.8.1.4
   NAD+ + Dihydrolipoamide → H+ + NADH + Lipoamide  (cytosol)
   Genes: WP_040521294.1

Gluconeogenesis
1. Pyruvate dehydrogenase (lipoamide) (PDHa), EC 1.2.4.1
   H+ + Pyruvate + Lipoamide → CO2 + S-Acetyldihydrolipoamide  (cytosol)
   Genes: WP_040521294.1
2. Pyruvate dehydrogenase (dihydrolipoamide) reversible (PDHbr), EC 2.3.1.12
   CoA + S-Acetyldihydrolipoamide ⇌ Acetyl-CoA + Dihydrolipoamide  (cytosol)

Respiration
1. Polyphosphate kinase (PPK2r)
   ATP + Diphosphate → ADP + Inorganic triphosphate  (cytosol)
   Genes: WP_007322799.1 or WP_007323699.1
2. Polyphosphate kinase (PPKr)
   ATP + Phosphate → ADP + Diphosphate  (cytosol)
   Genes: WP_007323699.1

CoA Biosynthesis
1. 4'-Phosphopantothenate:L-cysteine ligase (PPNCL3), EC 6.3.2.5
   D-4'-Phosphopantothenate + ATP + L-Cysteine → N-((R)-4-Phosphopantothenoyl)-L-cysteine + AMP + H+ + Diphosphate  (cytosol)
   Genes: WP_007323125.1

Amino acids and related molecules
1. 5 deoxyribos 5 ylhomocysteinase (RHCYS), EC 4.4.1.21
   H2O + S-Ribosyl-L-homocysteine → L-Homocysteine + D-Ribose  (cytosol)

Nucleotides
1. Sulfate adenylyltransferase (SADT), EC 2.7.7.4
   ATP + H+ + Sulfate → Adenosine 5'-phosphosulfate + Diphosphate  (cytosol)
   Genes: WP_007322354.1 and WP_083834846.1

Cofactor Metabolism
1. SHCHCS
   Isochorismate + Succinic semialdehyde → 2-Succinyl-6-hydroxy-2,4-cyclohexadiene-1-carboxylate + Pyruvate  (cytosol)
   Genes: WP_007323838.1
2. SHCHF2
   Fe2+ + Sirohydrochlorin 2 → 2 H+ + Siroheme  (cytosol)
   Genes: WP_007322987.1

Oxidoreduction of electron transfer metabolites
1. Succinyl-coA reductase (NADPH) (SSCOARy), EC 1.2.1.76
   H+ + NADPH + Succinyl-CoA ⇌ CoA + NADP+ + Succinic semialdehyde  (cytosol)
   Genes: WP_007320235.1

Energy Metabolism
1. Succinate dehydrogenase cytochrome b (SUCD3)
   FADH2 + Ubiquinone → FAD + Ubiquinol  (cytosol)
   Genes: WP_007321639.1

Cofactor and Prosthetic Group Metabolism
1. Hydrogen peroxide reductase (thioredoxin) (THIORDXi), EC 1.11.1.16
   Hydrogen peroxide + Reduced thioredoxin → 2 H2O + Oxidized thioredoxin  (cytosol)
   Genes: WP_040523891.1 or (WP_007323225.1 and WP_040522130.1) or (WP_007323793.1 and WP_040522130.1)

Tryptophan metabolism
1. Tryptophan transaminase (TRPTA), EC 2.6.1.27
   2-Oxoglutarate + L-Tryptophan ⇌ L-Glutamate + Indolepyruvate  (cytosol)
   Genes: WP_007320950.1